XMP biosynthesis via de novo pathway in Schleiferilactobacillus perolens DSM 12744

Class: Purine metabolism. Proteins placed by automatic annotation (unreviewed entries).

Sub-pathway: XMP from IMP
Step 1 of 1: IMP dehydrogenase (EC 1.1.1.205). Genes: guaB (FD09_GL001995, A0A0R1NC89)
  IMP + NAD(+) + H2O = XMP + NADH + H(+) [RHEA:11708]
